Base excision repair - Treponema ruminis
KEGG pathway tri03410
Organism: Treponema ruminis (Prokaryotes > Bacteria > Spirochaetota > Treponema)
The steps and any description are KEGG's general ones. This genome's genes are matched to them by orthology.
Class: Genetic Information Processing > Replication and repair

[Genes]
nth (DYE50_00700): endonuclease III [K10773; EC 3.2.2.-, 4.2.99.18]
DYE50_08020: uracil-DNA glycosylase [K21929; EC 3.2.2.27]
DYE50_03130: DNA polymerase I [K02335; EC 2.7.7.7]
recJ (DYE50_08070): single-stranded-DNA-specific exonuclease RecJ [K07462; EC 3.1.-.-]
ligA (DYE50_07180): DNA ligase (NAD(+)) LigA [K01972; EC 6.5.1.2]
